Protein modification > phosphorylation > TKL protein kinase superfamily > protein kinase (CrlRLK1)
Cucumis sativus L., MapMan bin assignment (PLAZA 5.0)

Identifier: 18.4.1.16
Parent bin: Protein modification > phosphorylation > TKL protein kinase superfamily

Genes assigned to this bin (19):
- CsaV3_2G035490
- CsaV3_6G043640
- CsaV3_4G010200
- CsaV3_3G017400
- CsaV3_6G052410
- CsaV3_5G029710
- CsaV3_2G003980
- CsaV3_4G010210
- CsaV3_5G038600
- CsaV3_5G038610
- CsaV3_4G027260
- CsaV3_6G022040
- CsaV3_2G035480
- CsaV3_7G033020
- CsaV3_4G010240
- CsaV3_1G002570
- CsaV3_5G006540
- CsaV3_3G044450
- CsaV3_4G010220
